Coenzyme A biosynthesis in Paraplanobispora takensis

Class: Cofactor biosynthesis. Proteins placed by automatic annotation (unreviewed entries).

Sub-pathway: CoA from (R)-pantothenate
Step 1 of 5: pantothenate kinase (EC 2.7.1.33). Genes: coaA (Pta02_51750, A0A8J3SZ72), coaX (Pta02_02750, A0A8J3WST1)
  (R)-pantothenate + ATP = (R)-4'-phosphopantothenate + ADP + H(+) [RHEA:16373]
Step 3 of 5: phosphopantothenoylcysteine decarboxylase (EC 4.1.1.36); phosphopantothenate--cysteine ligase (CTP) (EC 6.3.2.5). Genes: coaBC (Pta02_69430, A0A8J3T689)
  N-[(R)-4-phosphopantothenoyl]-L-cysteine + H(+) = (R)-4'-phosphopantetheine + CO2 [RHEA:16793]
  (R)-4'-phosphopantothenate + L-cysteine + CTP = N-[(R)-4-phosphopantothenoyl]-L-cysteine + CMP + diphosphate + H(+) [RHEA:19397]
Step 4 of 5: pantetheine-phosphate adenylyltransferase (EC 2.7.7.3). Genes: coaD (Pta02_26980, A0A8J3SYN1)
  (R)-4'-phosphopantetheine + ATP + H(+) = 3'-dephospho-CoA + diphosphate [RHEA:19801]
Step 5 of 5: dephospho-CoA kinase (EC 2.7.1.24). Genes: coaE (Pta02_45310, A0A8J3T1G2)
  3'-dephospho-CoA + ATP = ADP + CoA + H(+) [RHEA:18245]
